Arthrobacter sp. Hor0625

Carbohydrate-active enzymes of this genome, by CAZy family (locus or protein name [GenBank protein]).
Taxonomy ID: 3457358
Lineage: cellular organisms; Bacteria; Bacillati; Actinomycetota; Actinomycetes; Micrococcales; Micrococcaceae; Arthrobacter; unclassified Arthrobacter
Glycoside Hydrolases (GH) in 37 proteins; GlycosylTransferases (GT) in 32 proteins; Carbohydrate Esterases (CE) in 5 proteins; Carbohydrate-Binding Modules (CBM) in 11 proteins

GH1 (4): ACTWLI_09675 [YAC43960.1]; ACTWLI_06875 [YAC46365.1]; ACTWLI_08785 [YAC43794.1]; ACTWLI_08165 [YAC43677.1]
GH3 (1): ACTWLI_10080 [YAC44038.1]
GH4 (1): ACTWLI_10040 [YAC44031.1]
GH5 (1): ACTWLI_10035 [YAC44030.1]
GH13 (8): ACTWLI_03415 (GlgX) [YAC45727.1]; ACTWLI_03355 [YAC45718.1]; ACTWLI_05145 [YAC46608.1]; ACTWLI_02320 [YAC45522.1]; ACTWLI_09375 [YAC43903.1]; ACTWLI_03395 [YAC45723.1]; ACTWLI_03390 (TreS) [YAC45722.1]; ACTWLI_10000 (TreY) [YAC44024.1]
GH15 (2): ACTWLI_08180 [YAC43680.1]; ACTWLI_02160 [YAC45494.1]
GH18 (1): ACTWLI_12850 [YAC44544.1]
GH25 (1): ACTWLI_11135 [YAC44238.1]
GH38 (1): ACTWLI_02875 [YAC45626.1]
GH46 (1): ACTWLI_14790 [YAC44909.1]
GH55 (1): ACTWLI_08765 [YAC43790.1]
GH65 (2): ACTWLI_04695 [YAC45960.1]; ACTWLI_05005 [YAC46017.1]
GH76 (1): ACTWLI_03865 [YAC45806.1]
GH77 (1): ACTWLI_14025 (MalQ) [YAC44764.1]
GH176 (1): ACTWLI_03885 [YAC45809.1]
GH184 (1): ACTWLI_10510 [YAC44123.1]
GHnc (1): ACTWLI_14825 [YAC44916.1]
GHnc+CBM50 (1): ACTWLI_02470 [YAC45551.1]
GT2 (9): ACTWLI_13770 [YAC44718.1]; ACTWLI_13965 [YAC46684.1]; ACTWLI_11075 [YAC44226.1]; ACTWLI_11470 [YAC44299.1]; ACTWLI_05870 [YAC46180.1]; ACTWLI_11115 [YAC44234.1]; ACTWLI_04365 (fragment) [YAC45902.1]; ACTWLI_11475 [YAC44300.1]; ACTWLI_03605 [YAC45760.1]
GT4 (10): ACTWLI_13435 [YAC44653.1]; ACTWLI_14085 (GlgA) [YAC44776.1]; ACTWLI_12105 [YAC44414.1]; ACTWLI_12100 [YAC44413.1]; ACTWLI_00810 (fragment) [YAC46559.1]; ACTWLI_03760 [YAC45787.1]; ACTWLI_12035 [YAC44400.1]; ACTWLI_11110 [YAC44233.1]; ACTWLI_02050 [YAC45476.1]; ACTWLI_10030 (MshA) [YAC46640.1]
GT4+GT4 (1): ACTWLI_12135 [YAC44420.1]
GT20 (1): ACTWLI_03300 [YAC45708.1]
GT28 (1): ACTWLI_15495 (MurG) [YAC45039.1]
GT35 (1): ACTWLI_03400 (GlgP) [YAC45724.1]
GT39 (1): ACTWLI_01485 [YAC45377.1]
GT51 (1): ACTWLI_08305 [YAC43702.1]
GT87 (1): ACTWLI_09315 [YAC43893.1]
GT119 (1): ACTWLI_05820 [YAC46170.1]
GTnc (4): ACTWLI_01545 [YAC45389.1]; ACTWLI_12120 [YAC44417.1]; ACTWLI_13975 (PssD) [YAC44754.1]; ACTWLI_11125 [YAC44236.1]
CE4 (1): ACTWLI_04700 [YAC45961.1]
CE4+GT2 (1): ACTWLI_12855 [YAC44545.1]
CE9 (1): ACTWLI_11560 [YAC44316.1]
CE14 (2): ACTWLI_10850 [YAC44184.1]; ACTWLI_01665 (McA) [YAC45408.1]
CBM34+GH13 (1): ACTWLI_03335 [YAC45714.1]
CBM48+GH13 (4): ACTWLI_09995 (GlgX) [YAC44023.1]; ACTWLI_10005 (TreZ) [YAC44025.1]; ACTWLI_07790 (GlgX) [YAC46536.1]; ACTWLI_03385 [YAC45721.1]
CBM50 (2): ACTWLI_11020 [YAC44216.1]; ACTWLI_00265 [YAC45150.1]
CBM50+CBM50 (1): ACTWLI_08295 [YAC43700.1]
CBM50+CBM50+CBM50+GH23 (1): ACTWLI_15570 [YAC45052.1]
CBMnc+GHnc (1): ACTWLI_13960 [YAC44752.1]